Malonyl-CoA biosynthesis in Streptomyces calvus

Class: Lipid metabolism. Proteins placed by automatic annotation (unreviewed entries).

Sub-pathway: malonyl-CoA from acetyl-CoA
Step 1 of 1: acetyl-CoA carboxytransferase (EC 2.1.3.15). Genes: CD934_22970 (A0A514JV65)
  N(6)-carboxybiotinyl-L-lysyl-[protein] + acetyl-CoA = N(6)-biotinyl-L-lysyl-[protein] + malonyl-CoA [RHEA:54728]
